Organism: Aureibaculum marinum. Proteins placed by automatic annotation (unreviewed entries).

Member: aldose 1-epimerase (EC 5.1.3.3). Genes: EGM88_10725 (A0A3N4NKU8)
  alpha-D-glucose = beta-D-glucose [RHEA:10264]

Pathway: hexose metabolism (carbohydrate metabolism) in Aureibaculum marinum.
